cholesterol biosynthesis I in Undaria pinnatifida
Subsystem of phaeogem Undaria pinnatifida, a genome-scale metabolic model of Undaria pinnatifida. It holds 3 reactions and 6 genes.

1. 5alpha-cholest-7-en-3beta-ol, NADH:oxygen 5-oxidoreductase
   lathosterol + 2 a ferrocytochrome b5 + dioxygen + 2 H+ → 7-dehydrocholesterol + 2 a ferricytochrome b5 + 2 H2O  (cytosol)
   Genes: (UNPIN0284CG0130) or (UNPIN0088CG0370)

2. Cholesterol:NADP+ delta7-oxidoreductase
   7-dehydrocholesterol + NADPH + H+ → cholesterol + NADP+  (cytosol)
   Genes: (UNPIN0485CG0120 and UNPIN0485CG0130) or (UNPIN0544CG0040) or (UNPIN0485CG0120) or (UNPIN0485CG0130)

3. 14-demethyllanosterol Δ14 reductase
   4,4-dimethyl-5-α-cholesta-8,14,24-trien-3-β-ol + NADPH + H+ → 14-demethyllanosterol + NADP+  (cytosol)
   Genes: UNPIN0125CG0290

Genes: UNPIN0284CG0130, UNPIN0088CG0370, UNPIN0125CG0290, UNPIN0485CG0120, UNPIN0485CG0130, UNPIN0544CG0040